Organism: Pedobacter frigoris. Proteins placed by automatic annotation (unreviewed entries).

Sub-pathway: N(2)-acetyl-L-ornithine from L-glutamate
Step 2 of 4: acetylglutamate kinase (EC 2.7.2.8). Genes: argB (FA047_14850, A0A4U1CDK2)
  N-acetyl-L-glutamate + ATP = N-acetyl-L-glutamyl 5-phosphate + ADP [RHEA:14629]
Step 3 of 4: N-acetyl-gamma-glutamyl-phosphate reductase (EC 1.2.1.38). Genes: argC (FA047_14835, A0A4U1CER4)
  N-acetyl-L-glutamate 5-semialdehyde + phosphate + NADP(+) = N-acetyl-L-glutamyl 5-phosphate + NADPH + H(+) [RHEA:21588]

Sub-pathway: carbamoyl phosphate from bicarbonate
Step 1 of 1: carbamoyl-phosphate synthase (glutamine-hydrolyzing) (EC 6.3.5.5). Genes: carA (FA047_07830, A0A4U1CJL5)
  hydrogencarbonate + L-glutamine + 2 ATP + H2O = carbamoyl phosphate + L-glutamate + 2 ADP + phosphate + 2 H(+) [RHEA:18633]
  L-glutamine + H2O = L-glutamate + NH4(+) [RHEA:15889]

Sub-pathway: L-arginine from L-ornithine and carbamoyl phosphate
Step 3 of 3: argininosuccinate lyase (EC 4.3.2.1). Genes: argH (FA047_14895, A0A4U1CF26)
  2-(N(omega)-L-arginino)succinate = fumarate + L-arginine [RHEA:24020]

Not placed at a step:
Member: N-succinylornithine carbamoyltransferase (EC 2.1.3.11). Genes: argF' (FA047_14845, A0A4U1CF19)
  N(2)-succinyl-L-ornithine + carbamoyl phosphate = N(2)-succinyl-L-citrulline + phosphate + H(+) [RHEA:25884]
Other members. Genes: argG (FA047_14830, A0A4U1CEU5)

Pathway: L-arginine biosynthesis (amino-acid biosynthesis) in Pedobacter frigoris.
